Lysine degradation - Psittacula echo (Mauritius parakeet)
KEGG pathway pech00310
Organism: Psittacula echo (Mauritius parakeet) (Eukaryotes > Animals > Birds > Psittaciformes)
The steps and any description are KEGG's general ones. This genome's genes are matched to them by orthology.
Only part of this genome's gene assignments is listed here.
Class: Metabolism > Amino acid metabolism

[Reactions]
* Crotonoyl-CoA => (S)-3-Hydroxybutanoyl-CoA. (S)-3-Hydroxybutanoyl-CoA <=> Crotonoyl-CoA + H2O (R03026, EC 4.2.1.17). Catalysed by enoyl-CoA hydratase / 3-hydroxyacyl-CoA dehydrogenase / 3,2-trans-enoyl-CoA isomerase: EHHADH (308224414).
* (S)-3-Hydroxybutanoyl-CoA <=> Acetoacetyl-CoA. (S)-3-Hydroxybutanoyl-CoA + NAD+ <=> Acetoacetyl-CoA + NADH + H+ (R01975, EC 1.1.1.35). Catalysed by enoyl-CoA hydratase / 3-hydroxyacyl-CoA dehydrogenase / 3,2-trans-enoyl-CoA isomerase: EHHADH.
* Enzyme N6-(dihydrolipoyl)lysine => Enzyme N6-(lipoyl)lysine. Enzyme N6-(dihydrolipoyl)lysine + NAD+ <=> Enzyme N6-(lipoyl)lysine + NADH + H+ (R07618, EC 1.8.1.4). Catalysed by dihydrolipoyl dehydrogenase: DLD (308231156).
* L-Pipecolate => (S)-2,3,4,5-Tetrahydropyridine-2-carboxylate. L-Pipecolate + Oxygen <=> (S)-2,3,4,5-Tetrahydropyridine-2-carboxylate + Hydrogen peroxide (R02204, EC 1.5.3.7). Catalysed by sarcosine oxidase / L-pipecolate oxidase: PIPOX (308227420).
* Protein lysine => Protein N6-methyl-L-lysine. Protein lysine + S-Adenosyl-L-methionine <=> Protein N6-methyl-L-lysine + S-Adenosyl-L-homocysteine (R03875, EC 2.1.1.354, 2.1.1.357, 2.1.1.367). Catalysed by [histone H3]-lysine4 N-trimethyltransferase MLL1: KMT2A (308228257); [histone H3]-lysine4 N-trimethyltransferase MLL5: KMT2E (308218408); [histone H3]-lysine36 N-dimethyltransferase NSD1: NSD1 (308226090); [histone H3]-lysine9 N-methyltransferase: PRDM16 (308228185).
* Protein N6-methyl-L-lysine => Protein N6,N6-dimethyl-L-lysine. S-Adenosyl-L-methionine + Protein N6-methyl-L-lysine <=> S-Adenosyl-L-homocysteine + Protein N6,N6-dimethyl-L-lysine (R04866, EC 2.1.1.354, 2.1.1.357). Catalysed by [histone H3]-lysine4 N-trimethyltransferase MLL1: KMT2A; [histone H3]-lysine4 N-trimethyltransferase MLL5: KMT2E; [histone H3]-lysine36 N-dimethyltransferase NSD1: NSD1.
* Protein N6,N6-dimethyl-L-lysine => Protein N6,N6,N6-trimethyl-L-lysine. S-Adenosyl-L-methionine + Protein N6,N6-dimethyl-L-lysine <=> S-Adenosyl-L-homocysteine + Protein N6,N6,N6-trimethyl-L-lysine (R04867, EC 2.1.1.354). Catalysed by [histone H3]-lysine4 N-trimethyltransferase MLL1: KMT2A; [histone H3]-lysine4 N-trimethyltransferase MLL5: KMT2E; [histone H3]-lysine36 N-dimethyltransferase NSD1: NSD1.
* N6,N6,N6-Trimethyl-L-lysine => (3S)-3-Hydroxy-N6,N6,N6-trimethyl-L-lysine. N6,N6,N6-Trimethyl-L-lysine + 2-Oxoglutarate + Oxygen <=> (3S)-3-Hydroxy-N6,N6,N6-trimethyl-L-lysine + Succinate + CO2 (R03451, EC 1.14.11.8). Catalysed by trimethyllysine dioxygenase: LOC308224753 (308224753).
* 4-Trimethylammoniobutanal => 4-Trimethylammoniobutanoate. 4-Trimethylammoniobutanal + NAD+ + H2O <=> 4-Trimethylammoniobutanoate + NADH + H+ (R03283, EC 1.2.1.3, 1.2.1.47). Catalysed by aldehyde dehydrogenase family 9 member A1: ALDH9A1 (308223631).
